Organism: Mus musculus (translated from human by orthology)
Evidence: text mining, prediction, high-throughput screens or automatic expansion of pathway diagrams; not curated as such by hand

Text-mined or predicted regulation:
1. Akt1 (RAC-alpha serine/threonine-protein kinase) acts on [this gene product] [NetworKIN; PMID 17570479]
2. Rps6ka3 (Ribosomal protein S6 kinase alpha-3) acts on [this gene product] [NetworKIN; PMID 17570479]
3. E2f4 (Transcription factor E2F4) regulates transcription of [this gene product] [ENCODE-proximal, PAZAR, DoRothEA confidence D; PMID 21247883]
4. Gata2 (Endothelial transcription factor GATA-2) regulates transcription of [this gene product] [PAZAR, DoRothEA confidence D; PMID 21808000]
5. Transcription factors without a cited paper, each regulates transcription of [this gene product]: Brca1, E2f1, E2f6, Max, Nrf1, Zbtb33 [ENCODE-proximal]; Cebpa [HOCOMOCO, PAZAR, DoRothEA confidence C]; Ctcf, Egr1, Esr1, Hnf4a, Mitf, Stat1 [PAZAR, DoRothEA confidence D]; Ets1 [ENCODE-proximal, PAZAR, DoRothEA confidence D]; Zfx [ReMap, DoRothEA confidence D]
6. Phosphorylation at Thr21 by Pik3c3 [PhosphoNetworks]
7. Phosphorylation at Tyr110 by Btk [PhosphoNetworks]
8. Phosphorylation at Ser119 by Pik3c3 [PhosphoNetworks]
9. Phosphorylation at Ser121 by Pik3c3 [PhosphoNetworks]
10. Phosphorylation at Ser123 by Pik3c3 [PhosphoNetworks]
11. Phosphorylation at Ser129 by Pik3c3 [PhosphoNetworks]
12. Phosphorylation at Ser131 by Pik3c3 [PhosphoNetworks]
13. Phosphorylation at Ser133 by Akt1 [KEA; PMID 17570479]; Rps6ka3 [KEA; PMID 17570479]; Pik3c3 [PhosphoNetworks]
14. Phosphorylation at Tyr136 by Epha3 [PhosphoNetworks]
15. Phosphorylation at Ser141 by Pik3c3 [PhosphoNetworks]
16. Phosphorylation at Tyr142 by Epha3 [PhosphoNetworks]
17. Phosphorylation at Ser143 by Pik3c3 [PhosphoNetworks]; Cdk5 [PhosphoNetworks]
18. Phosphorylation at Ser156 by Pik3c3 [PhosphoNetworks]
19. Phosphorylation at Ser158 by Pik3c3 [PhosphoNetworks]

Target: Srsf10
Identifier: Q9R0U0
Protein name: Serine/arginine-rich splicing factor 10